Pyridoxine 5'-phosphate biosynthesis in Mycobacterium lepromatosis

Class: Cofactor biosynthesis. Proteins placed by automatic annotation (unreviewed entries).

Sub-pathway: pyridoxine 5'-phosphate from D-erythrose 4-phosphate
Step 3 of 5: phosphoserine transaminase (EC 2.6.1.52). Genes: serC (MLPM_2136, A0A0F4ET01)
  4-(phosphooxy)-L-threonine + 2-oxoglutarate = (R)-3-hydroxy-2-oxo-4-phosphooxybutanoate + L-glutamate [RHEA:16573]
  O-phospho-L-serine + 2-oxoglutarate = 3-phosphooxypyruvate + L-glutamate [RHEA:14329]
